Fatty acid degradation - Pterocles gutturalis (yellow-throated sandgrouse)
KEGG pathway pguu00071
Organism: Pterocles gutturalis (yellow-throated sandgrouse) (Eukaryotes > Animals > Birds > other Neoaves)
Derived from the reference map by orthology, which does not show that the pathway is active here.
Class: Metabolism > Lipid metabolism

[beta-Oxidation (module M00087, complete in this genome)]
1) Palmitoyl-CoA => trans-Hexadec-2-enoyl-CoA. Palmitoyl-CoA + FAD <=> trans-Hexadec-2-enoyl-CoA + FADH2 (R01279, EC 1.3.3.6, 1.3.8.7, 1.3.8.8). Catalysed by acyl-CoA oxidase: 104462271, ACOX3 (104463828); acyl-CoA dehydrogenase: 104459063; long-chain-acyl-CoA dehydrogenase: ACADL (104464381).
2) trans-Hexadec-2-enoyl-CoA <=> (S)-3-Hydroxyhexadecanoyl-CoA. (S)-3-Hydroxyhexadecanoyl-CoA <=> trans-Hexadec-2-enoyl-CoA + H2O (R04738, EC 4.2.1.17). Catalysed by enoyl-CoA hydratase / 3-hydroxyacyl-CoA dehydrogenase / 3,2-trans-enoyl-CoA isomerase: EHHADH (104463689); enoyl-CoA hydratase / long-chain 3-hydroxyacyl-CoA dehydrogenase: HADHA (104461816).
3) (S)-3-Hydroxyhexadecanoyl-CoA <=> 3-Oxopalmitoyl-CoA. (S)-3-Hydroxyhexadecanoyl-CoA + NAD+ <=> 3-Oxopalmitoyl-CoA + NADH + H+ (R04737, EC 1.1.1.211, 1.1.1.35). Catalysed by 3-hydroxyacyl-CoA dehydrogenase: HADH (104463232); enoyl-CoA hydratase / 3-hydroxyacyl-CoA dehydrogenase / 3,2-trans-enoyl-CoA isomerase: EHHADH; enoyl-CoA hydratase / long-chain 3-hydroxyacyl-CoA dehydrogenase: HADHA.
4) 3-Oxopalmitoyl-CoA <=> Tetradecanoyl-CoA + Acetyl-CoA. Tetradecanoyl-CoA + Acetyl-CoA <=> CoA + 3-Oxopalmitoyl-CoA (R03991, EC 2.3.1.16). Catalysed by acetyl-CoA acyltransferase 2: ACAA2 (104463522); acetyl-CoA acyltransferase: HADHB (104468927); acetyl-CoA acyltransferase 1: ACAA1 (104464758).
5) Tetradecanoyl-CoA => trans-Tetradec-2-enoyl-CoA. Tetradecanoyl-CoA + FAD <=> trans-Tetradec-2-enoyl-CoA + FADH2 (R03990, EC 1.3.3.6, 1.3.8.7, 1.3.8.8). Catalysed by acyl-CoA oxidase: 104462271, ACOX3; acyl-CoA dehydrogenase: 104459063; long-chain-acyl-CoA dehydrogenase: ACADL.
6) trans-Tetradec-2-enoyl-CoA <=> (S)-3-Hydroxytetradecanoyl-CoA. (S)-3-Hydroxytetradecanoyl-CoA <=> trans-Tetradec-2-enoyl-CoA + H2O (R04740, EC 4.2.1.17). Catalysed by enoyl-CoA hydratase / 3-hydroxyacyl-CoA dehydrogenase / 3,2-trans-enoyl-CoA isomerase: EHHADH; enoyl-CoA hydratase / long-chain 3-hydroxyacyl-CoA dehydrogenase: HADHA.
7) (S)-3-Hydroxytetradecanoyl-CoA <=> 3-Oxotetradecanoyl-CoA. (S)-3-Hydroxytetradecanoyl-CoA + NAD+ <=> 3-Oxotetradecanoyl-CoA + NADH (R04739, EC 1.1.1.211, 1.1.1.35). Catalysed by 3-hydroxyacyl-CoA dehydrogenase: HADH; enoyl-CoA hydratase / 3-hydroxyacyl-CoA dehydrogenase / 3,2-trans-enoyl-CoA isomerase: EHHADH; enoyl-CoA hydratase / long-chain 3-hydroxyacyl-CoA dehydrogenase: HADHA.
8) 3-Oxotetradecanoyl-CoA <=> Lauroyl-CoA + Acetyl-CoA. Lauroyl-CoA + Acetyl-CoA <=> CoA + 3-Oxotetradecanoyl-CoA (R03858, EC 2.3.1.16). Catalysed by acetyl-CoA acyltransferase 2: ACAA2; acetyl-CoA acyltransferase: HADHB; acetyl-CoA acyltransferase 1: ACAA1.
9) Lauroyl-CoA => 2-trans-Dodecenoyl-CoA. Lauroyl-CoA + FAD <=> 2-trans-Dodecenoyl-CoA + FADH2 (R03857, EC 1.3.3.6, 1.3.8.7, 1.3.8.8). Catalysed by acyl-CoA oxidase: 104462271, ACOX3; acyl-CoA dehydrogenase: 104459063; long-chain-acyl-CoA dehydrogenase: ACADL.
10) 2-trans-Dodecenoyl-CoA <=> (S)-3-Hydroxydodecanoyl-CoA. (S)-3-Hydroxydodecanoyl-CoA <=> 2-trans-Dodecenoyl-CoA + H2O (R04170, EC 4.2.1.17). Catalysed by enoyl-CoA hydratase / 3-hydroxyacyl-CoA dehydrogenase / 3,2-trans-enoyl-CoA isomerase: EHHADH; enoyl-CoA hydratase / long-chain 3-hydroxyacyl-CoA dehydrogenase: HADHA.
11) (S)-3-Hydroxydodecanoyl-CoA <=> 3-Oxododecanoyl-CoA. (S)-3-Hydroxydodecanoyl-CoA + NAD+ <=> 3-Oxododecanoyl-CoA + NADH + H+ (R04741, EC 1.1.1.211, 1.1.1.35). Catalysed by 3-hydroxyacyl-CoA dehydrogenase: HADH; enoyl-CoA hydratase / 3-hydroxyacyl-CoA dehydrogenase / 3,2-trans-enoyl-CoA isomerase: EHHADH; enoyl-CoA hydratase / long-chain 3-hydroxyacyl-CoA dehydrogenase: HADHA.
12) 3-Oxododecanoyl-CoA <=> Decanoyl-CoA + Acetyl-CoA. Decanoyl-CoA + Acetyl-CoA <=> CoA + 3-Oxododecanoyl-CoA (R04742, EC 2.3.1.16). Catalysed by acetyl-CoA acyltransferase 2: ACAA2; acetyl-CoA acyltransferase: HADHB; acetyl-CoA acyltransferase 1: ACAA1.
13) Decanoyl-CoA => trans-Dec-2-enoyl-CoA. Decanoyl-CoA + FAD <=> trans-Dec-2-enoyl-CoA + FADH2 (R04754, EC 1.3.3.6, 1.3.8.7, 1.3.8.8). Catalysed by acyl-CoA oxidase: 104462271, ACOX3; acyl-CoA dehydrogenase: 104459063; long-chain-acyl-CoA dehydrogenase: ACADL.
14) trans-Dec-2-enoyl-CoA <=> (S)-Hydroxydecanoyl-CoA. (S)-Hydroxydecanoyl-CoA <=> trans-Dec-2-enoyl-CoA + H2O (R04744, EC 4.2.1.17). Catalysed by enoyl-CoA hydratase / 3-hydroxyacyl-CoA dehydrogenase / 3,2-trans-enoyl-CoA isomerase: EHHADH; enoyl-CoA hydratase / long-chain 3-hydroxyacyl-CoA dehydrogenase: HADHA.
15) (S)-Hydroxydecanoyl-CoA <=> 3-Oxodecanoyl-CoA. (S)-Hydroxydecanoyl-CoA + NAD+ <=> 3-Oxodecanoyl-CoA + NADH + H+ (R04743, EC 1.1.1.211, 1.1.1.35). Catalysed by 3-hydroxyacyl-CoA dehydrogenase: HADH; enoyl-CoA hydratase / 3-hydroxyacyl-CoA dehydrogenase / 3,2-trans-enoyl-CoA isomerase: EHHADH; enoyl-CoA hydratase / long-chain 3-hydroxyacyl-CoA dehydrogenase: HADHA.
16) 3-Oxodecanoyl-CoA <=> Octanoyl-CoA + Acetyl-CoA. Octanoyl-CoA + Acetyl-CoA <=> CoA + 3-Oxodecanoyl-CoA (R03778, EC 2.3.1.16). Catalysed by acetyl-CoA acyltransferase 2: ACAA2; acetyl-CoA acyltransferase: HADHB; acetyl-CoA acyltransferase 1: ACAA1.
17) Octanoyl-CoA => trans-Oct-2-enoyl-CoA. Octanoyl-CoA + FAD <=> trans-Oct-2-enoyl-CoA + FADH2 (R03777, EC 1.3.3.6, 1.3.8.7, 1.3.8.8). Catalysed by acyl-CoA oxidase: 104462271, ACOX3; acyl-CoA dehydrogenase: 104459063; long-chain-acyl-CoA dehydrogenase: ACADL.
18) trans-Oct-2-enoyl-CoA <=> (S)-3-Hydroxyoctanoyl-CoA. (S)-3-Hydroxyoctanoyl-CoA <=> trans-Oct-2-enoyl-CoA + H2O (R04746, EC 4.2.1.17). Catalysed by enoyl-CoA hydratase / 3-hydroxyacyl-CoA dehydrogenase / 3,2-trans-enoyl-CoA isomerase: EHHADH; enoyl-CoA hydratase / long-chain 3-hydroxyacyl-CoA dehydrogenase: HADHA.
19) (S)-3-Hydroxyoctanoyl-CoA <=> 3-Oxooctanoyl-CoA. (S)-3-Hydroxyoctanoyl-CoA + NAD+ <=> 3-Oxooctanoyl-CoA + NADH + H+ (R04745, EC 1.1.1.211, 1.1.1.35). Catalysed by 3-hydroxyacyl-CoA dehydrogenase: HADH; enoyl-CoA hydratase / 3-hydroxyacyl-CoA dehydrogenase / 3,2-trans-enoyl-CoA isomerase: EHHADH; enoyl-CoA hydratase / long-chain 3-hydroxyacyl-CoA dehydrogenase: HADHA.
20) 3-Oxooctanoyl-CoA <=> Hexanoyl-CoA + Acetyl-CoA. Hexanoyl-CoA + Acetyl-CoA <=> CoA + 3-Oxooctanoyl-CoA (R04747, EC 2.3.1.16). Catalysed by acetyl-CoA acyltransferase 2: ACAA2; acetyl-CoA acyltransferase: HADHB; acetyl-CoA acyltransferase 1: ACAA1.
21) Hexanoyl-CoA => trans-Hex-2-enoyl-CoA. Hexanoyl-CoA + FAD <=> trans-Hex-2-enoyl-CoA + FADH2 (R04751, EC 1.3.3.6, 1.3.8.1, 1.3.8.5, 1.3.8.7, 1.3.8.8). Catalysed by acyl-CoA oxidase: 104462271, ACOX3; butyryl-CoA dehydrogenase: ACADS (104463416); acyl-CoA dehydrogenase: 104459063; long-chain-acyl-CoA dehydrogenase: ACADL; short-chain 2-methylacyl-CoA dehydrogenase: ACADSB (104469464).
22) trans-Hex-2-enoyl-CoA <=> (S)-Hydroxyhexanoyl-CoA. (S)-Hydroxyhexanoyl-CoA <=> trans-Hex-2-enoyl-CoA + H2O (R04749, EC 4.2.1.17). Catalysed by enoyl-CoA hydratase / 3-hydroxyacyl-CoA dehydrogenase / 3,2-trans-enoyl-CoA isomerase: EHHADH; enoyl-CoA hydratase / long-chain 3-hydroxyacyl-CoA dehydrogenase: HADHA.
23) (S)-Hydroxyhexanoyl-CoA <=> 3-Oxohexanoyl-CoA. (S)-Hydroxyhexanoyl-CoA + NAD+ <=> 3-Oxohexanoyl-CoA + NADH + H+ (R04748, EC 1.1.1.211, 1.1.1.35). Catalysed by 3-hydroxyacyl-CoA dehydrogenase: HADH; enoyl-CoA hydratase / 3-hydroxyacyl-CoA dehydrogenase / 3,2-trans-enoyl-CoA isomerase: EHHADH; enoyl-CoA hydratase / long-chain 3-hydroxyacyl-CoA dehydrogenase: HADHA.
24) 3-Oxohexanoyl-CoA <=> Butanoyl-CoA + Acetyl-CoA. Acetyl-CoA + Butanoyl-CoA <=> CoA + 3-Oxohexanoyl-CoA (R01177, EC 2.3.1.16, 2.3.1.9). Catalysed by acetyl-CoA C-acetyltransferase: ACAT2 (104458459), ACAT1 (104465191); acetyl-CoA acyltransferase 2: ACAA2; acetyl-CoA acyltransferase: HADHB; acetyl-CoA acyltransferase 1: ACAA1.
25) Butanoyl-CoA => Crotonoyl-CoA. Butanoyl-CoA + FAD <=> FADH2 + Crotonoyl-CoA (R01175, EC 1.3.3.6, 1.3.8.1, 1.3.8.7). Catalysed by acyl-CoA oxidase: 104462271, ACOX3; butyryl-CoA dehydrogenase: ACADS; acyl-CoA dehydrogenase: 104459063; short-chain 2-methylacyl-CoA dehydrogenase: ACADSB.
26) Crotonoyl-CoA <=> (S)-3-Hydroxybutanoyl-CoA. (S)-3-Hydroxybutanoyl-CoA <=> Crotonoyl-CoA + H2O (R03026, EC 4.2.1.17). Catalysed by enoyl-CoA hydratase / 3-hydroxyacyl-CoA dehydrogenase / 3,2-trans-enoyl-CoA isomerase: EHHADH; enoyl-CoA hydratase / long-chain 3-hydroxyacyl-CoA dehydrogenase: HADHA.
27) (S)-3-Hydroxybutanoyl-CoA <=> Acetoacetyl-CoA. (S)-3-Hydroxybutanoyl-CoA + NAD+ <=> Acetoacetyl-CoA + NADH + H+ (R01975, EC 1.1.1.35). Catalysed by 3-hydroxyacyl-CoA dehydrogenase: HADH; enoyl-CoA hydratase / 3-hydroxyacyl-CoA dehydrogenase / 3,2-trans-enoyl-CoA isomerase: EHHADH.
28) Acetoacetyl-CoA <=> Acetyl-CoA. 2 Acetyl-CoA <=> CoA + Acetoacetyl-CoA (R00238, EC 2.3.1.16, 2.3.1.9). Catalysed by acetyl-CoA C-acetyltransferase: ACAT2, ACAT1; acetyl-CoA acyltransferase 2: ACAA2; acetyl-CoA acyltransferase: HADHB; acetyl-CoA acyltransferase 1: ACAA1.

[Further reactions]
- Hexadecanoic acid <=> Palmitoyl-CoA. ATP + Hexadecanoic acid + CoA <=> AMP + Palmitoyl-CoA + Diphosphate (R01280, EC 6.2.1.3). Catalysed by long-chain-fatty-acid---CoA ligase: ACSL3 (104457919), ACSL6 (104458359), ACSL1 (104458880), ACSL4 (104460978), ACSL5 (104468723); long-chain-fatty-acid---CoA ligase: ACSBG1 (104459828), ACSBG2 (104469335).
- L-Palmitoylcarnitine => Palmitoyl-CoA. Palmitoyl-CoA + L-Carnitine <=> CoA + L-Palmitoylcarnitine (R01923, EC 2.3.1.21). Catalysed by carnitine O-palmitoyltransferase 1, liver isoform: CPT1A (104469317); carnitine O-palmitoyltransferase 2: CPT2 (104459700).
- cis,cis-3,6-Dodecadienoyl-CoA <=> trans,cis-Lauro-2,6-dienoyl-CoA (R04756, EC 5.3.3.8). Catalysed by enoyl-CoA hydratase / 3-hydroxyacyl-CoA dehydrogenase / 3,2-trans-enoyl-CoA isomerase: EHHADH; Delta3-Delta2-enoyl-CoA isomerase: ECI1 (104472091); Delta3-Delta2-enoyl-CoA isomerase: ECI2 (104465559).
- Primary alcohol <=> Aldehyde. Primary alcohol + NAD+ <=> Aldehyde + NADH + H+ (R00623, EC 1.1.1.1). Catalysed by S-(hydroxymethyl)glutathione dehydrogenase / alcohol dehydrogenase: 104461488; alcohol dehydrogenase 1/7: 104459019, 104466949.
- Aldehyde <=> Fatty acid. Aldehyde + NAD+ + H2O <=> Fatty acid + NADH + H+ (R00631, EC 1.2.1.3). Catalysed by aldehyde dehydrogenase (NAD+): 104458026, ALDH2 (104458837); aldehyde dehydrogenase family 9 member A1: ALDH9A1 (104470352); aldehyde dehydrogenase family 7 member A1: ALDH7A1 (104472455).
- Fatty acid => omega-Hydroxy fatty acid. Fatty acid + Oxygen + [Reduced NADPH---hemoprotein reductase] <=> omega-Hydroxy fatty acid + [Oxidized NADPH---hemoprotein reductase] + H2O (R01348, EC 1.14.14.80). Catalysed by long-chain fatty acid omega-monooxygenase: 104465702.

[Modules complete in this genome]
- beta-Oxidation, acyl-CoA synthesis (M00086)
- beta-Oxidation (M00087)
